Pathway: Valine, leucine and isoleucine degradation - Micromonospora endophytica
KEGG pathway meno00280
Organism: Micromonospora endophytica (Prokaryotes > Bacteria > Actinomycetota > Micromonospora)
The steps and any description are KEGG's general ones. This genome's genes are matched to them by orthology.
Only part of this genome's gene assignments is listed here.
Class: Metabolism > Amino acid metabolism

## Leucine degradation, leucine => acetoacetate + acetyl-CoA (module M00036, partly present)
Step 1: L-Leucine <=> 4-Methyl-2-oxopentanoate. L-Leucine + 2-Oxoglutarate <=> 4-Methyl-2-oxopentanoate + L-Glutamate (R01090, EC 2.6.1.42). Catalysed by branched-chain amino acid aminotransferase: Jiend_14460.
Step 2: 4-Methyl-2-oxopentanoate + Enzyme N6-(lipoyl)lysine => [Dihydrolipoyllysine-residue (2-methylpropanoyl)transferase] S-(3-methylbutanoyl)dihydrolipoyllysine. 4-Methyl-2-oxopentanoate + Thiamin diphosphate <=> 3-Methyl-1-hydroxybutyl-ThPP + CO2 (R07601, EC 1.2.4.4). Catalysed by 2-oxoisovalerate dehydrogenase E1 component subunit alpha: pdhA_1 (Jiend_01250), pdhA_2 (Jiend_27310); 2-oxoisovalerate dehydrogenase E1 component subunit beta: Jiend_01240, Jiend_27320; 2-oxoisovalerate dehydrogenase E1 component: Jiend_43870. Then: 3-Methyl-1-hydroxybutyl-ThPP + Enzyme N6-(lipoyl)lysine <=> [Dihydrolipoyllysine-residue (2-methylpropanoyl)transferase] S-(3-methylbutanoyl)dihydrolipoyllysine + Thiamin diphosphate (R07602, EC 1.2.4.4). Catalysed by 2-oxoisovalerate dehydrogenase E1 component subunit alpha: pdhA_1, pdhA_2; 2-oxoisovalerate dehydrogenase E1 component subunit beta: Jiend_01240, Jiend_27320; 2-oxoisovalerate dehydrogenase E1 component: Jiend_43870.
Step 3: [Dihydrolipoyllysine-residue (2-methylpropanoyl)transferase] S-(3-methylbutanoyl)dihydrolipoyllysine => 3-Methylbutanoyl-CoA + Enzyme N6-(dihydrolipoyl)lysine. 3-Methylbutanoyl-CoA + Enzyme N6-(dihydrolipoyl)lysine <=> CoA + [Dihydrolipoyllysine-residue (2-methylpropanoyl)transferase] S-(3-methylbutanoyl)dihydrolipoyllysine (R04097, EC 2.3.1.168). Catalysed by 2-oxoisovalerate dehydrogenase E2 component (dihydrolipoyl transacylase): Jiend_01230, Jiend_27330.
Step 4: Enzyme N6-(dihydrolipoyl)lysine => Enzyme N6-(lipoyl)lysine. Enzyme N6-(dihydrolipoyl)lysine + NAD+ <=> Enzyme N6-(lipoyl)lysine + NADH + H+ (R07618, EC 1.8.1.4). Catalysed by dihydrolipoyl dehydrogenase: pdhD_2 (Jiend_44710).
Step 5: From the product of step 3: 3-Methylbutanoyl-CoA => 3-Methylcrotonyl-CoA. 3-Methylbutanoyl-CoA + FAD <=> 3-Methylcrotonyl-CoA + FADH2 (R04095, EC 1.3.8.7). Catalysed by acyl-CoA dehydrogenase: acd (Jiend_11050).
Step 6: 3-Methylcrotonyl-CoA => 3-Methylglutaconyl-CoA. Reaction R04138.
Step 7: 3-Methylglutaconyl-CoA <=> (S)-3-Hydroxy-3-methylglutaryl-CoA. (S)-3-Hydroxy-3-methylglutaryl-CoA <=> 3-Methylglutaconyl-CoA + H2O (R02085, EC 4.2.1.18). Catalysed by methylglutaconyl-CoA hydratase: paaG_4 (Jiend_42170).
Step 8: (S)-3-Hydroxy-3-methylglutaryl-CoA => Acetoacetate. (S)-3-Hydroxy-3-methylglutaryl-CoA <=> Acetyl-CoA + Acetoacetate (R01360, EC 4.1.3.4). Catalysed by hydroxymethylglutaryl-CoA lyase: Jiend_28020.

## Further reactions
- Propanoyl-CoA => (S)-Methylmalonyl-CoA. ATP + Propanoyl-CoA + HCO3- <=> ADP + Orthophosphate + (S)-Methylmalonyl-CoA (R01859, EC 6.4.1.3). Catalysed by acetyl-CoA/propionyl-CoA/long-chain acyl-CoA carboxylase, biotin carboxylase, biotin carboxyl carrier protein: Jiend_20230; propionyl-CoA/long-chain acyl-CoA carboxylase carboxyl transferase subunit: Jiend_20070.
- (S)-Methylmalonyl-CoA <=> (R)-Methylmalonyl-CoA. (R)-Methylmalonyl-CoA <=> (S)-Methylmalonyl-CoA (R02765, EC 5.1.99.1). Catalysed by methylmalonyl-CoA/ethylmalonyl-CoA epimerase: mce (Jiend_39880).
- (R)-Methylmalonyl-CoA <=> Succinyl-CoA (R00833, EC 5.4.99.2). Catalysed by methylmalonyl-CoA mutase, N-terminal domain: Jiend_20400.
- 3-Methyl-2-oxobutanoic acid + Thiamin diphosphate => 2-Methyl-1-hydroxypropyl-ThPP. 3-Methyl-2-oxobutanoic acid + Thiamin diphosphate <=> 2-Methyl-1-hydroxypropyl-ThPP + CO2 (R07599, EC 1.2.4.4). Catalysed by 2-oxoisovalerate dehydrogenase E1 component subunit alpha: pdhA_1, pdhA_2; 2-oxoisovalerate dehydrogenase E1 component subunit beta: Jiend_01240, Jiend_27320; 2-oxoisovalerate dehydrogenase E1 component: Jiend_43870.
- 2-Methyl-1-hydroxypropyl-ThPP + Enzyme N6-(lipoyl)lysine <=> [Dihydrolipoyllysine-residue (2-methylpropanoyl)transferase] S-(2-methylpropanoyl)dihydrolipoyllysine + Thiamin diphosphate (R07600, EC 1.2.4.4). Catalysed by 2-oxoisovalerate dehydrogenase E1 component subunit alpha: pdhA_1, pdhA_2; 2-oxoisovalerate dehydrogenase E1 component subunit beta: Jiend_01240, Jiend_27320; 2-oxoisovalerate dehydrogenase E1 component: Jiend_43870.
- (S)-3-Methyl-2-oxopentanoic acid + Thiamin diphosphate => 2-Methyl-1-hydroxybutyl-ThPP. (S)-3-Methyl-2-oxopentanoic acid + Thiamin diphosphate <=> 2-Methyl-1-hydroxybutyl-ThPP + CO2 (R07603, EC 1.2.4.4). Catalysed by 2-oxoisovalerate dehydrogenase E1 component subunit alpha: pdhA_1, pdhA_2; 2-oxoisovalerate dehydrogenase E1 component subunit beta: Jiend_01240, Jiend_27320; 2-oxoisovalerate dehydrogenase E1 component: Jiend_43870.
- Enzyme N6-(lipoyl)lysine + 2-Methyl-1-hydroxybutyl-ThPP => [Dihydrolipoyllysine-residue (2-methylpropanoyl)transferase] S-(2-methylbutanoyl)dihydrolipoyllysine + Thiamin diphosphate. 2-Methyl-1-hydroxybutyl-ThPP + Enzyme N6-(lipoyl)lysine <=> [Dihydrolipoyllysine-residue (2-methylpropanoyl)transferase] S-(2-methylbutanoyl)dihydrolipoyllysine + Thiamin diphosphate (R07604, EC 1.2.4.4). Catalysed by 2-oxoisovalerate dehydrogenase E1 component subunit alpha: pdhA_1, pdhA_2; 2-oxoisovalerate dehydrogenase E1 component subunit beta: Jiend_01240, Jiend_27320; 2-oxoisovalerate dehydrogenase E1 component: Jiend_43870.
- [Dihydrolipoyllysine-residue (2-methylpropanoyl)transferase] S-(2-methylbutanoyl)dihydrolipoyllysine => (S)-2-Methylbutanoyl-CoA + Enzyme N6-(dihydrolipoyl)lysine. (S)-2-Methylbutanoyl-CoA + Enzyme N6-(dihydrolipoyl)lysine <=> CoA + [Dihydrolipoyllysine-residue (2-methylpropanoyl)transferase] S-(2-methylbutanoyl)dihydrolipoyllysine (R03174, EC 2.3.1.168). Catalysed by 2-oxoisovalerate dehydrogenase E2 component (dihydrolipoyl transacylase): Jiend_01230, Jiend_27330.
- (S)-2-Methylbutanoyl-CoA => 2-Methylbut-2-enoyl-CoA. (S)-2-Methylbutanoyl-CoA + Acceptor <=> 2-Methylbut-2-enoyl-CoA + Reduced acceptor (R03172, EC 1.3.8.5, 1.3.8.7). Catalysed by acyl-CoA dehydrogenase: acd; short-chain 2-methylacyl-CoA dehydrogenase: Jiend_28000.
- 2-Methylbut-2-enoyl-CoA => (2S,3S)-3-Hydroxy-2-methylbutanoyl-CoA. (2S,3S)-3-Hydroxy-2-methylbutanoyl-CoA <=> 2-Methylbut-2-enoyl-CoA + H2O (R04204, EC 4.2.1.17). Catalysed by enoyl-CoA hydratase: paaG_1 (Jiend_15220).
- 2-Methylacetoacetyl-CoA => Propanoyl-CoA + Acetyl-CoA. Propanoyl-CoA + Acetyl-CoA <=> CoA + 2-Methylacetoacetyl-CoA (R00927, EC 2.3.1.16). Catalysed by acetyl-CoA acyltransferase: Jiend_11510, fadA (Jiend_29760).
- Acetyl-CoA <=> Acetoacetyl-CoA. 2 Acetyl-CoA <=> CoA + Acetoacetyl-CoA (R00238, EC 2.3.1.16, 2.3.1.9). Catalysed by acetyl-CoA C-acetyltransferase: Jiend_19450, atoB (Jiend_26670), Jiend_39890; acetyl-CoA acyltransferase: Jiend_11510, fadA.
- [Dihydrolipoyllysine-residue (2-methylpropanoyl)transferase] S-(2-methylpropanoyl)dihydrolipoyllysine => 2-Methylpropanoyl-CoA + Enzyme N6-(dihydrolipoyl)lysine. 2-Methylpropanoyl-CoA + Enzyme N6-(dihydrolipoyl)lysine <=> CoA + [Dihydrolipoyllysine-residue (2-methylpropanoyl)transferase] S-(2-methylpropanoyl)dihydrolipoyllysine (R02662, EC 2.3.1.168). Catalysed by 2-oxoisovalerate dehydrogenase E2 component (dihydrolipoyl transacylase): Jiend_01230, Jiend_27330.
- 2-Methylpropanoyl-CoA => 2-Methylprop-2-enoyl-CoA. 2-Methylpropanoyl-CoA + Acceptor <=> 2-Methylprop-2-enoyl-CoA + Reduced acceptor (R02661, EC 1.3.8.5, 1.3.8.7). Catalysed by acyl-CoA dehydrogenase: acd; short-chain 2-methylacyl-CoA dehydrogenase: Jiend_28000.
- 2-Methylprop-2-enoyl-CoA => (S)-3-Hydroxyisobutyryl-CoA. 2-Methylprop-2-enoyl-CoA + H2O <=> (S)-3-Hydroxyisobutyryl-CoA (R04224, EC 4.2.1.17). Catalysed by enoyl-CoA hydratase: paaG_1.
- (S)-Methylmalonate semialdehyde => Methylmalonate. (S)-Methylmalonate semialdehyde + NAD+ + H2O <=> Methylmalonate + NADH + H+ (R03869, EC 1.2.1.3). Catalysed by aldehyde dehydrogenase (NAD+): Jiend_04050, Jiend_20470, dhaS (Jiend_54920).
- 3-Methylcrotonyl-CoA <=> 3-Hydroxyisovaleryl-CoA. 3-Hydroxyisovaleryl-CoA <=> 3-Methylcrotonyl-CoA + H2O (R04137, EC 4.2.1.17). Catalysed by enoyl-CoA hydratase: paaG_1.
- Acetoacetate => Acetoacetyl-CoA. ATP + Acetoacetate + CoA <=> AMP + Diphosphate + Acetoacetyl-CoA (R01357, EC 6.2.1.16). Catalysed by acetoacetyl-CoA synthetase: Jiend_19110.
- L-Valine <=> 3-Methyl-2-oxobutanoic acid. L-Valine + 2-Oxoglutarate <=> 3-Methyl-2-oxobutanoic acid + L-Glutamate (R01214, EC 2.6.1.42). Catalysed by branched-chain amino acid aminotransferase: Jiend_14460.
- L-Valine <=> 3-Methyl-2-oxobutanoic acid. L-Valine + H2O + NAD+ <=> 3-Methyl-2-oxobutanoic acid + Ammonia + NADH + H+ (R01434, EC 1.4.1.23). Catalysed by valine dehydrogenase (NAD+): Jiend_26500.
- 2-Methyl-3-oxopropanoate => Propanoyl-CoA. 2-Methyl-3-oxopropanoate + CoA + NAD+ <=> Propanoyl-CoA + CO2 + NADH + H+ (R00922, EC 1.2.1.27). Catalysed by malonate-semialdehyde dehydrogenase (acetylating) / methylmalonate-semialdehyde dehydrogenase: mmsA_1 (Jiend_48680), mmsA_2 (Jiend_56940).
- L-Isoleucine <=> (S)-3-Methyl-2-oxopentanoic acid. L-Isoleucine + 2-Oxoglutarate <=> (S)-3-Methyl-2-oxopentanoic acid + L-Glutamate (R02199, EC 2.6.1.42). Catalysed by branched-chain amino acid aminotransferase: Jiend_14460.
- L-3-Aminoisobutanoate <=> (S)-Methylmalonate semialdehyde. L-3-Aminoisobutanoate + 2-Oxoglutarate <=> (S)-Methylmalonate semialdehyde + L-Glutamate (R04188, EC 2.6.1.22). Catalysed by 4-aminobutyrate aminotransferase / (S)-3-amino-2-methylpropionate transaminase / 5-aminovalerate transaminase: gabT (Jiend_18770).
